16S rRNA modification in Cylindrospermopsis raciborskii N8

Genome GCF_018139025.1 (Cyanobacteriota); 10 of 16 orthologous groups present.

- RsmA, 16S rRNA A1518 and A1519 N6-dimethyltransferase RsmA/KsgA/DIM1 (COG0030; EC 2.1.1.182): J9B92_RS07180 (WP_115538714.1, 281 aa)
- RsmB, 16S rRNA C967 or C1407 C5-methylase, RsmB/RsmF family (COG0144; EC 2.1.1.176): J9B92_RS11080 (WP_115538391.1, 315 aa), J9B92_RS11525 (WP_057177427.1, 446 aa)
- RsmD, 16S rRNA G966 N2-methylase RsmD (COG0742; EC 2.1.1.171): J9B92_RS06870 (WP_057178403.1, 207 aa)
- RsmE, 16S rRNA U1498 N3-methylase RsmE (COG1385; EC 2.1.1.193): J9B92_RS15630 (WP_115539208.1, 250 aa)
- RsmG, 16S rRNA G527 N7-methylase RsmG (COG0357; EC 2.1.1.170): J9B92_RS09590 (WP_057177367.1, 249 aa)
- RmsH, 16S rRNA C1402 N4-methylase RsmH (COG0275; EC 2.1.1.199): J9B92_RS10545 (WP_211941720.1, 299 aa)
- RsmI, 16S rRNA C1402 (ribose-2'-O) methylase RsmI (COG0313; EC 2.1.1.198): J9B92_RS14090 (WP_040009283.1, 285 aa)
- RimM, 16S rRNA maturation factor RimM (COG0806): J9B92_RS03880 (WP_057178969.1, 211 aa)
- RsuA, 16S rRNA U516 or 23S rRNA U2605 pseudouridylate synthase RsuA (COG1187; EC 5.4.99.19): J9B92_RS01335 (WP_006276321.1, 191 aa), J9B92_RS10515 (WP_211941718.1, 252 aa)
- YbeY, 16S rRNA maturation RNase YbeY (COG0319): J9B92_RS00200 (WP_057176990.1, 174 aa)
Not found in this genome: RsmC (COG2813), IMP4 (COG2136), Nop10 (COG2260), Tsr3 (COG2042), GAR1 (COG3277), RlmE (COG0293)
